Coenzyme A biosynthesis in Pedobacter jejuensis

Class: Cofactor biosynthesis. Proteins placed by automatic annotation (unreviewed entries).

Sub-pathway: CoA from (R)-pantothenate
Step 1 of 5: pantothenate kinase (EC 2.7.1.33). Genes: coaX (D7004_00270, A0A3N0C2W4)
  (R)-pantothenate + ATP = (R)-4'-phosphopantothenate + ADP + H(+) [RHEA:16373]
Step 3 of 5: phosphopantothenoylcysteine decarboxylase (EC 4.1.1.36); phosphopantothenate--cysteine ligase (CTP) (EC 6.3.2.5). Genes: coaBC (D7004_14065, A0A3N0BRL3)
  N-[(R)-4-phosphopantothenoyl]-L-cysteine + H(+) = (R)-4'-phosphopantetheine + CO2 [RHEA:16793]
  (R)-4'-phosphopantothenate + L-cysteine + CTP = N-[(R)-4-phosphopantothenoyl]-L-cysteine + CMP + diphosphate + H(+) [RHEA:19397]
Step 4 of 5: pantetheine-phosphate adenylyltransferase (EC 2.7.7.3). Genes: coaD (D7004_01320, A0A3N0C3M9)
  (R)-4'-phosphopantetheine + ATP + H(+) = 3'-dephospho-CoA + diphosphate [RHEA:19801]
Step 5 of 5: dephospho-CoA kinase (EC 2.7.1.24). Genes: coaE (D7004_07115, A0A3N0BYA1)
  3'-dephospho-CoA + ATP = ADP + CoA + H(+) [RHEA:18245]
